A KEGG organism pathway
Organism: Eulemur rufifrons (Bennett's brown lemur) (Eukaryotes > Animals > Mammals > Primates)
The steps and any description are KEGG's general ones. This genome's genes are matched to them by orthology.
Only part of this genome's gene assignments is listed here.

Reaction sequence 1
1) Choline => Betaine aldehyde. Choline + Acceptor <=> Betaine aldehyde + Reduced acceptor (R01025, EC 1.1.99.1). Catalysed by choline dehydrogenase: CHDH (138388237).
2) Betaine aldehyde => Betaine. Betaine aldehyde + NAD+ + H2O <=> Betaine + NADH + 2 H+ (R02565, EC 1.2.1.8). Catalysed by aldehyde dehydrogenase family 7 member A1: ALDH7A1 (138398117). Alternatively: Betaine aldehyde + NADP+ + H2O <=> Betaine + NADPH + 2 H+ (R02566, EC 1.2.1.8). Catalysed by aldehyde dehydrogenase family 7 member A1: ALDH7A1.

Reaction sequence 2
1) Betaine => N,N-Dimethylglycine. Betaine + L-Homocysteine <=> N,N-Dimethylglycine + L-Methionine (R02821, EC 2.1.1.5). Catalysed by betaine-homocysteine S-methyltransferase: BHMT (138398172).
2) N,N-Dimethylglycine => Sarcosine. N,N-Dimethylglycine + Tetrahydrofolate + Electron-transferring flavoprotein <=> Sarcosine + 5,10-Methylenetetrahydrofolate + Reduced electron-transferring flavoprotein (R01565, EC 1.5.8.4). Catalysed by dimethylglycine dehydrogenase: DMGDH (138398147).
3) Sarcosine => Glycine. Sarcosine + Tetrahydrofolate + Electron-transferring flavoprotein <=> Glycine + 5,10-Methylenetetrahydrofolate + Reduced electron-transferring flavoprotein (R00611, EC 1.5.8.3). Catalysed by sarcosine dehydrogenase: SARDH (138388550).

Reaction sequence 3
1) L-Arginine => Guanidinoacetate. L-Arginine + Glycine <=> L-Ornithine + Guanidinoacetate (R00565, EC 2.1.4.1). Catalysed by glycine amidinotransferase: GATM (138376287).
2) Guanidinoacetate => Creatine. S-Adenosyl-L-methionine + Guanidinoacetate <=> S-Adenosyl-L-homocysteine + Creatine (R01883, EC 2.1.1.2). Catalysed by guanidinoacetate N-methyltransferase: GAMT (138373845).
3) Creatine => Phosphocreatine. ATP + Creatine <=> ADP + Phosphocreatine (R01881, EC 2.7.3.2). Catalysed by creatine kinase: CKMT1B (138376486), CKB (138380855), CKMT2 (138398104).
4) Phosphocreatine => Creatinine. Phosphocreatine <=> Creatinine + Orthophosphate (R07420). Non-enzymatic.

Reaction sequence 4 (genes listed for only part of it)
1) 3-Phospho-D-glycerate <=> 3-Phosphonooxypyruvate. Reaction R01513.
2) 3-Phosphonooxypyruvate <=> O-Phospho-L-serine. O-Phospho-L-serine + 2-Oxoglutarate <=> 3-Phosphonooxypyruvate + L-Glutamate (R04173, EC 2.6.1.52). Catalysed by phosphoserine aminotransferase: PSAT1 (138387192).
3) O-Phospho-L-serine => L-Serine. O-Phospho-L-serine + H2O <=> L-Serine + Orthophosphate (R00582, EC 3.1.3.3). Catalysed by phosphoserine phosphatase: PSPH (138394189).

Reaction sequence 5 (genes listed for only part of it)
1) Glycine + Lipoylprotein => [Protein]-S8-aminomethyldihydrolipoyllysine + CO2. Reaction R03425.
2) [Protein]-S8-aminomethyldihydrolipoyllysine + Tetrahydrofolate <=> Dihydrolipoylprotein + 5,10-Methylenetetrahydrofolate + Ammonia (R04125, EC 2.1.2.10). Catalysed by glycine cleavage system T protein (aminomethyltransferase): AMT (138388163).
3) Dihydrolipoylprotein => Lipoylprotein. Dihydrolipoylprotein + NAD+ <=> Lipoylprotein + NADH + H+ (R03815, EC 1.8.1.4). Catalysed by dihydrolipoyl dehydrogenase: DLD (138376787).
4) From the substrate of step 2: Glycine + Tetrahydrofolate => Ammonia + 5,10-Methylenetetrahydrofolate. Glycine + Tetrahydrofolate + NAD+ <=> 5,10-Methylenetetrahydrofolate + Ammonia + CO2 + NADH + H+ (R01221, EC 1.4.1.27). Catalysed by dihydrolipoyl dehydrogenase: DLD; glycine cleavage system T protein (aminomethyltransferase): AMT; glycine cleavage system H protein: GCSH (138373765).

Further reactions
* Sarcosine => Glycine. Sarcosine + H2O + Oxygen <=> Glycine + Formaldehyde + Hydrogen peroxide (R00610, EC 1.5.3.1). Catalysed by sarcosine oxidase / L-pipecolate oxidase: PIPOX (138391999).
* Glycine <=> L-Serine. 5,10-Methylenetetrahydrofolate + Glycine + H2O <=> Tetrahydrofolate + L-Serine (R00945, EC 2.1.2.1). Catalysed by glycine hydroxymethyltransferase: SHMT1 (138391877), SHMT2 (138397500).
* L-Serine => Pyruvate. L-Serine <=> Pyruvate + Ammonia (R00220, EC 4.3.1.17, 4.3.1.19). Catalysed by L-serine/L-threonine ammonia-lyase: SDS (138401520), SDSL (138401707).
* L-Serine + L-Homocysteine => L-Cystathionine. L-Serine + L-Homocysteine <=> L-Cystathionine + H2O (R01290, EC 4.2.1.22). Catalysed by cystathionine beta-synthase: CBS (138387809).
* Glycine => Glyoxylate. Glycine + H2O + Oxygen <=> Glyoxylate + Ammonia + Hydrogen peroxide (R00366, EC 1.4.3.3). Catalysed by D-amino-acid oxidase: DAO (138401814).
* Glycine <=> Sarcosine. S-Adenosyl-L-methionine + Glycine <=> S-Adenosyl-L-homocysteine + Sarcosine (R00367, EC 2.1.1.20). Catalysed by glycine N-methyltransferase: GNMT (138395288).
* Glycine <=> L-2-Amino-3-oxobutanoic acid. Acetyl-CoA + Glycine <=> CoA + L-2-Amino-3-oxobutanoic acid (R00371, EC 2.3.1.29). Catalysed by glycine C-acetyltransferase: GCAT (138396387).
* Aminoacetone => Methylglyoxal. Aminoacetone + H2O + Oxygen <=> Methylglyoxal + Ammonia + Hydrogen peroxide (R02529, EC 1.4.3.21, 1.4.3.4). Catalysed by monoamine oxidase: MAOA (138378714), MAOB (138378730); primary-amine oxidase: AOC2 (138391616), AOC3 (138392151), 138392153.
* Glycine <=> Glyoxylate. Glycine + 2-Oxoglutarate <=> Glyoxylate + L-Glutamate (R00372, EC 2.6.1.44). Catalysed by alanine-glyoxylate transaminase / (R)-3-amino-2-methylpropionate-pyruvate transaminase: AGXT2 (138398283); alanine-glyoxylate transaminase / serine-glyoxylate transaminase / serine-pyruvate transaminase: AGXT (138401177).
* Glycine => 5-Aminolevulinate. Succinyl-CoA + Glycine <=> 5-Aminolevulinate + CoA + CO2 (R00830, EC 2.3.1.37). Catalysed by 5-aminolevulinate synthase: ALAS2 (138378112), ALAS1 (138388208).
* L-Threonine => 2-Oxobutanoate. L-Threonine <=> 2-Oxobutanoate + Ammonia (R00996, EC 4.3.1.19). Catalysed by L-serine/L-threonine ammonia-lyase: SDS, SDSL.
* L-Threonine => L-2-Amino-3-oxobutanoic acid. L-Threonine + NAD+ <=> L-2-Amino-3-oxobutanoic acid + NADH + H+ (R01465, EC 1.1.1.103). Catalysed by threonine 3-dehydrogenase: 138393694.
* L-Serine <=> Hydroxypyruvate. L-Serine + Pyruvate <=> Hydroxypyruvate + L-Alanine (R00585, EC 2.6.1.51). Catalysed by alanine-glyoxylate transaminase / serine-glyoxylate transaminase / serine-pyruvate transaminase: AGXT.
* L-Serine <=> Glycine. L-Serine + Glyoxylate <=> Hydroxypyruvate + Glycine (R00588, EC 2.6.1.45). Catalysed by alanine-glyoxylate transaminase / serine-glyoxylate transaminase / serine-pyruvate transaminase: AGXT.
* L-Serine <=> D-Serine (R00589, EC 5.1.1.18). Catalysed by serine racemase: SRR (138391968).
* L-Serine => L-Cysteine. L-Serine + Hydrogen sulfide <=> L-Cysteine + H2O (R00891, EC 4.2.1.22). Catalysed by cystathionine beta-synthase: CBS.
* D-Glycerate <=> Hydroxypyruvate. D-Glycerate + NAD+ <=> Hydroxypyruvate + NADH + H+ (R01388, EC 1.1.1.81). Catalysed by glyoxylate/hydroxypyruvate reductase: GRHPR (138388420).
* D-Glycerate <=> Hydroxypyruvate. D-Glycerate + NADP+ <=> Hydroxypyruvate + NADPH + H+ (R01392, EC 1.1.1.79, 1.1.1.81). Catalysed by glyoxylate/hydroxypyruvate reductase: GRHPR.
* D-Glycerate => 2-Phospho-D-glycerate. D-Glycerate + ATP <=> 2-Phospho-D-glycerate + ADP (R08572, EC 2.7.1.165). Catalysed by glycerate 2-kinase: GLYCTK (138388210).
* 2-Phospho-D-glycerate <=> 3-Phospho-D-glycerate (R01518, EC 5.4.2.11). Catalysed by 2,3-bisphosphoglycerate-dependent phosphoglycerate mutase: PGAM1 (138375984), PGAM2 (138377272); bisphosphoglycerate/phosphoglycerate mutase: BPGM (138377123).

Name of this pathway: Glycine, serine and threonine metabolism - Eulemur rufifrons (Bennett's brown lemur)
KEGG pathway eruf00260
Class: Metabolism > Amino acid metabolism

Serine is derived from 3-phospho-D-glycerate, an intermediate of glycolysis, and glycine is derived from serine. Threonine is an essential amino acid, which animals cannot synthesize. In bacteria and plants, threonine is derived from aspartate.

Modules complete in this genome
* Creatine pathway (M00047)
* Betaine biosynthesis, choline => betaine (M00555)
* Betaine metabolism, animals, betaine => glycine (M00974)
